Amino sugar and nucleotide sugar metabolism - Shewanella seohaensis
KEGG pathway sseh00520
Organism: Shewanella seohaensis (Prokaryotes > Bacteria > other Gammaproteobacteria > Shewanella)
Genes are placed on KEGG's reference pathway by orthology. The organism may not use every step.
Class: Metabolism > Glycan biosynthesis and metabolism

UDP-GlcA/GalA biosynthesis, UDP-Glc => UDP-GlcA => UDP-GalA (module M00999, complete in this genome):
1. UDP-glucose => UDP-glucuronate. UDP-glucose + H2O + 2 NAD+ <=> UDP-glucuronate + 2 NADH + 2 H+ (R00286, EC 1.1.1.22). Catalysed by UDPglucose 6-dehydrogenase: N7V09_02835.
2. UDP-glucuronate <=> UDP-D-galacturonate (R01385, EC 5.1.3.6). Catalysed by UDP-glucuronate 4-epimerase: N7V09_02830.

UDP-MurNAc biosynthesis, Fru-6P => UDP-MurNAc (module M00995, partly present):
1. D-Fructose 6-phosphate => D-Glucosamine 6-phosphate. L-Glutamine + D-Fructose 6-phosphate <=> L-Glutamate + D-Glucosamine 6-phosphate (R00768, EC 2.6.1.16). Catalysed by glutamine---fructose-6-phosphate transaminase (isomerizing): glmS (N7V09_02660), N7V09_07705.
2. D-Glucosamine 6-phosphate <=> alpha-D-Glucosamine 1-phosphate. alpha-D-Glucosamine 1-phosphate <=> D-Glucosamine 6-phosphate (R02060, EC 5.4.2.10). Catalysed by phosphoglucosamine mutase: glmM (N7V09_18190).
3. alpha-D-Glucosamine 1-phosphate => N-Acetyl-alpha-D-glucosamine 1-phosphate. Reaction R05332. No gene is listed for this step.
4. N-Acetyl-alpha-D-glucosamine 1-phosphate => UDP-N-acetyl-alpha-D-glucosamine. Reaction R00416. No gene is listed for this step.
5. UDP-N-acetyl-alpha-D-glucosamine => UDP-N-acetyl-3-(1-carboxyvinyl)-D-glucosamine. Phosphoenolpyruvate + UDP-N-acetyl-alpha-D-glucosamine <=> UDP-N-acetyl-3-(1-carboxyvinyl)-D-glucosamine + Orthophosphate (R00660, EC 2.5.1.7). Catalysed by UDP-N-acetylglucosamine 1-carboxyvinyltransferase: murA (N7V09_20020).
6. UDP-N-acetyl-3-(1-carboxyvinyl)-D-glucosamine => UDP-N-acetylmuramate. Reaction R03191 or R03192. No gene is listed for this step.

UDP-MurNAc biosynthesis, anhMurNAc => UDP-MurNAc (module M00996, partly present):
1. 1,6-Anhydro-N-acetyl-beta-muramate => N-Acetylmuramic acid 6-phosphate. ATP + 1,6-Anhydro-N-acetyl-beta-muramate + H2O <=> ADP + N-Acetylmuramic acid 6-phosphate (R12755, EC 2.7.1.170). Catalysed by anhydro-N-acetylmuramic acid kinase: N7V09_07980.
2. N-Acetylmuramic acid 6-phosphate => N-Acetylmuramate. N-Acetylmuramic acid 6-phosphate + H2O <=> N-Acetylmuramate + Orthophosphate (R11785, EC 3.1.3.105). Catalysed by N-acetyl-D-muramate 6-phosphate phosphatase: N7V09_13455.
3. N-Acetylmuramate => N-Acetylmuramic acid alpha-1-phosphate. N-Acetylmuramate + ATP <=> N-Acetylmuramic acid alpha-1-phosphate + ADP (R11024, EC 2.7.1.221). Catalysed by N-acetylmuramate 1-kinase: N7V09_07205.
4. N-Acetylmuramic acid alpha-1-phosphate => UDP-N-acetylmuramate. Reaction R11025. No gene is listed for this step.

UDP-Glc biosynthesis, Glc => UDP-Glc (module M00549, partly present):
1. alpha-D-Glucose => alpha-D-Glucose 6-phosphate. Reaction R01786 or R02189. No gene is listed for this step.
2. alpha-D-Glucose 6-phosphate <=> D-Glucose 1-phosphate. D-Glucose 1-phosphate <=> alpha-D-Glucose 6-phosphate (R00959, EC 5.4.2.2). Catalysed by phosphoglucomutase: pgm (N7V09_12700).
3. D-Glucose 1-phosphate <=> UDP-glucose. UTP + D-Glucose 1-phosphate <=> Diphosphate + UDP-glucose (R00289, EC 2.7.7.9). Catalysed by UTP--glucose-1-phosphate uridylyltransferase: galU (N7V09_09370).

Further reactions:
- N-Acetyl-D-glucosamine => N-Acetyl-D-glucosamine 6-phosphate. ATP + N-Acetyl-D-glucosamine <=> ADP + N-Acetyl-D-glucosamine 6-phosphate (R01201, EC 2.7.1.59). Catalysed by N-acetylglucosamine kinase: N7V09_09805.
- D-Mannose 6-phosphate <=> D-Mannose 1-phosphate (R01818, EC 5.4.2.8). Catalysed by phosphomannomutase: N7V09_09755.
- UDP-glucose <=> UDP-alpha-D-galactose (R00291, EC 5.1.3.2). Catalysed by UDP-glucose 4-epimerase: galE (N7V09_09365).
- N-Acetyl-D-glucosamine 6-phosphate => D-Glucosamine 6-phosphate. N-Acetyl-D-glucosamine 6-phosphate + H2O <=> D-Glucosamine 6-phosphate + Acetate (R02059, EC 3.5.1.25). Catalysed by N-acetylglucosamine-6-phosphate deacetylase: nagA (N7V09_07710), nagA (N7V09_09810).
- N-Acetyl-D-glucosamine => N-Acetyl-D-glucosamine 6-phosphate. Protein N(pi)-phospho-L-histidine + N-Acetyl-D-glucosamine <=> Protein histidine + N-Acetyl-D-glucosamine 6-phosphate (R05199, EC 2.7.1.193). Catalysed by sugar PTS system EIIA component: crr (N7V09_11920).
- N-Acetyl-D-glucosamine => N-Acetyl-alpha-D-glucosamine 1-phosphate. N-Acetyl-D-glucosamine + ATP <=> N-Acetyl-alpha-D-glucosamine 1-phosphate + ADP (R08968, EC 2.7.1.162, 2.7.1.-). Catalysed by N-acetylmuramate 1-kinase: N7V09_07205.
- D-Glucosamine => D-Glucosamine 6-phosphate. ATP + D-Glucosamine <=> ADP + D-Glucosamine 6-phosphate (R01961, EC 2.7.1.8). Catalysed by glucosamine kinase: N7V09_07700.
- Chitobiose => N-Acetyl-D-glucosamine. Chitobiose + H2O <=> 2 N-Acetyl-D-glucosamine (R00022, EC 3.2.1.52). Catalysed by beta-N-acetylhexosaminidase: nagZ (N7V09_11740); hexosaminidase: N7V09_07695.
- N-Acetylmuramate => N-Acetylmuramic acid 6-phosphate. N-Acetylmuramate + Protein N(pi)-phospho-L-histidine <=> N-Acetylmuramic acid 6-phosphate + Protein histidine (R08559, EC 2.7.1.192). Catalysed by sugar PTS system EIIA component: crr.
- alpha-D-Glucose 6-phosphate <=> beta-D-Fructose 6-phosphate (R02740, EC 5.3.1.9). Catalysed by glucose-6-phosphate isomerase: pgi (N7V09_07535).
- alpha-D-Glucose 6-phosphate <=> D-Fructose 6-phosphate (R13199, EC 5.3.1.9). Catalysed by glucose-6-phosphate isomerase: pgi.
- D-Glucose 1-phosphate <=> ADP-glucose. ATP + D-Glucose 1-phosphate <=> Diphosphate + ADP-glucose (R00948, EC 2.7.7.27). Catalysed by glucose-1-phosphate adenylyltransferase: glgC (N7V09_08605).
- D-Fructose => D-Fructose 6-phosphate. ATP + D-Fructose <=> ADP + D-Fructose 6-phosphate (R00760, EC 2.7.1.4). Catalysed by fructokinase: mak (N7V09_09330).
- D-Glucose => alpha-D-Glucose 6-phosphate. Protein N(pi)-phospho-L-histidine + D-Glucose <=> Protein histidine + alpha-D-Glucose 6-phosphate (R02738, EC 2.7.1.199). Catalysed by sugar PTS system EIIA component: crr; glucose PTS system EIICB or EIICBA component: N7V09_09150.

Modules complete in this genome:
- UDP-GlcA/GalA biosynthesis, UDP-Glc => UDP-GlcA => UDP-GalA (M00999)
